Pathway: Glyoxylate and dicarboxylate metabolism - Mycobacteroides salmoniphilum
KEGG pathway msal00630
Organism: Mycobacteroides salmoniphilum (Prokaryotes > Bacteria > Actinomycetota > Mycobacteroides)
The steps and any description are KEGG's general ones. This genome's genes are matched to them by orthology.
Class: Metabolism > Carbohydrate metabolism

## Propanoyl-CoA metabolism, propanoyl-CoA => succinyl-CoA (module M00741, complete in this genome)
Step 1: Propanoyl-CoA => (S)-Methylmalonyl-CoA. ATP + Propanoyl-CoA + HCO3- <=> ADP + Orthophosphate + (S)-Methylmalonyl-CoA (R01859, EC 6.4.1.3). Catalysed by acetyl-CoA/propionyl-CoA/long-chain acyl-CoA carboxylase, biotin carboxylase, biotin carboxyl carrier protein: accC (DSM43276_03438); acetyl-CoA/propionyl-CoA carboxylase carboxyl transferase subunit: accD6_1 (DSM43276_01632), accD6_2 (DSM43276_02531); propionyl-CoA/long-chain acyl-CoA carboxylase carboxyl transferase subunit: accD5_3 (DSM43276_03422); acyl-CoA carboxylase epsilon subunit: DSM43276_03423.
Step 2: (S)-Methylmalonyl-CoA => (R)-Methylmalonyl-CoA. (R)-Methylmalonyl-CoA <=> (S)-Methylmalonyl-CoA (R02765, EC 5.1.99.1). Catalysed by methylmalonyl-CoA/ethylmalonyl-CoA epimerase: DSM43276_01325.
Step 3: (R)-Methylmalonyl-CoA <=> Succinyl-CoA (R00833, EC 5.4.99.2). Catalysed by methylmalonyl-CoA mutase: mutB (DSM43276_02411), mutA (DSM43276_02412).

## Glyoxylate cycle (module M00012, partly present)
Step 1: Acetyl-CoA + Oxaloacetate <=> Citrate. Citrate + CoA <=> Acetyl-CoA + H2O + Oxaloacetate (R00351, EC 2.3.3.1, 2.3.3.5). Catalysed by citrate synthase: citA (DSM43276_00765), gltA2 (DSM43276_00779); 2-methylcitrate synthase: gltA (DSM43276_04450).
Step 2: Citrate <=> cis-Aconitate. Citrate <=> cis-Aconitate + H2O (R01325, EC 4.2.1.3). Catalysed by aconitate hydratase A / 2-methylisocitrate dehydratase: acnA (DSM43276_02431).
Step 3: cis-Aconitate <=> Isocitrate. Isocitrate <=> cis-Aconitate + H2O (R01900, EC 4.2.1.3). Catalysed by aconitate hydratase A / 2-methylisocitrate dehydratase: acnA.
Step 4: Isocitrate => Glyoxylate. Isocitrate <=> Succinate + Glyoxylate (R00479, EC 4.1.3.1). Catalysed by isocitrate/methylisocitrate lyase: aceA (DSM43276_03933).
Step 5: Acetyl-CoA + Glyoxylate <=> (S)-Malate. (S)-Malate + CoA <=> Acetyl-CoA + H2O + Glyoxylate (R00472, EC 2.3.3.9). Catalysed by malate synthase: glcB (DSM43276_02128).
Step 6: (S)-Malate <=> Oxaloacetate. Reaction R00342. No gene is listed for this step.

## Further reactions
* Acetyl-CoA => Acetoacetyl-CoA. 2 Acetyl-CoA <=> CoA + Acetoacetyl-CoA (R00238, EC 2.3.1.9). Catalysed by acetyl-CoA C-acetyltransferase: DSM43276_00700, fadA_2 (DSM43276_00714), fadA_3 (DSM43276_01060), DSM43276_01326, DSM43276_03620, DSM43276_04009, fadI_2 (DSM43276_04304).
* (2S)-Ethylmalonyl-CoA <=> (2R)-Ethylmalonyl-CoA (R09979, EC 5.1.99.1). Catalysed by methylmalonyl-CoA/ethylmalonyl-CoA epimerase: DSM43276_01325.
* 2-Phosphoglycolate => Glycolate. 2-Phosphoglycolate + H2O <=> Glycolate + Orthophosphate (R01334, EC 3.1.3.18). Catalysed by phosphoglycolate phosphatase: DSM43276_01696.
* Glycolate + Oxygen <=> Glyoxylate + Hydrogen peroxide (R00475, EC 1.1.3.15). Catalysed by glycolate dehydrogenase FAD-linked subunit: DSM43276_01266.
* Hydrogen peroxide => Oxygen. 2 Hydrogen peroxide <=> Oxygen + 2 H2O (R00009, EC 1.11.1.6). Catalysed by catalase: katA (DSM43276_00300), srpA (DSM43276_01604).
* Glycine => L-Serine. 5,10-Methylenetetrahydrofolate + Glycine + H2O <=> Tetrahydrofolate + L-Serine (R00945, EC 2.1.2.1). Catalysed by glycine hydroxymethyltransferase: glyA (DSM43276_01098).
* Glycine => Ammonia. Glycine + Tetrahydrofolate + NAD+ <=> 5,10-Methylenetetrahydrofolate + Ammonia + CO2 + NADH + H+ (R01221, EC 1.4.1.27). Catalysed by glycine cleavage system P protein (glycine dehydrogenase): gcvP (DSM43276_02126); dihydrolipoyl dehydrogenase: lpdC (DSM43276_03969); glycine cleavage system T protein (aminomethyltransferase): gcvT (DSM43276_01743); glycine cleavage system H protein: gcvH (DSM43276_02121).
* Oxalate => Formate. Oxalate <=> Formate + CO2 (R00522, EC 4.1.1.2). Catalysed by oxalate decarboxylase: oxdC (DSM43276_04589).
* Formate <=> CO2. Formate + NAD+ <=> H+ + CO2 + NADH (R00519, EC 1.17.1.9). Catalysed by formate dehydrogenase: DSM43276_00841.
* 2-Oxoglutarate + Glyoxylate => 2-Hydroxy-3-oxoadipate. 2-Hydroxy-3-oxoadipate + CO2 <=> 2-Oxoglutarate + Glyoxylate (R00474, EC 2.2.1.5). Catalysed by multifunctional 2-oxoglutarate metabolism enzyme: kgd (DSM43276_01254).
* Glycolate => Glyoxylate. Glycolate + Acceptor <=> Glyoxylate + Reduced acceptor (R00476, EC 1.1.99.14). Catalysed by glycolate dehydrogenase FAD-linked subunit: DSM43276_01266.
* L-Glutamate => L-Glutamine. ATP + L-Glutamate + Ammonia <=> ADP + Orthophosphate + L-Glutamine (R00253, EC 6.3.1.2). Catalysed by glutamine synthetase: glnA_1 (DSM43276_01716), glnA_2 (DSM43276_01726), glnA_3 (DSM43276_02101).
* D-Glycerate => 2-Phospho-D-glycerate. D-Glycerate + ATP <=> 2-Phospho-D-glycerate + ADP (R08572, EC 2.7.1.165). Catalysed by glycerate 2-kinase: garK (DSM43276_01750).
* Acetate => Acetyl-CoA. ATP + Acetate + CoA <=> AMP + Diphosphate + Acetyl-CoA (R00235, EC 6.2.1.1). Catalysed by acetyl-CoA synthetase: acsA_1 (DSM43276_00376).
* N-Formylderivatives => Formate. Formamide + H2O <=> Formate + Ammonia (R00524, EC 3.5.1.49). Catalysed by formamidase: amdA (DSM43276_00505).
* N-Formylderivatives => Formate. 10-Formyltetrahydrofolate + H2O <=> Formate + Tetrahydrofolate (R00944, EC 3.5.1.10). Catalysed by formyltetrahydrofolate deformylase: purU (DSM43276_01174).
* meso-Tartaric acid <=> 2-Hydroxy-3-oxosuccinate. meso-Tartaric acid + NAD+ <=> 2-Hydroxy-3-oxosuccinate + NADH + H+ (R02545, EC 1.1.1.93). Catalysed by tartrate dehydrogenase/decarboxylase / D-malate dehydrogenase: dmlA (DSM43276_04274).
* (R,R)-Tartaric acid <=> 2-Hydroxy-3-oxosuccinate. (R,R)-Tartaric acid + NAD+ <=> 2-Hydroxy-3-oxosuccinate + NADH + H+ (R06180, EC 1.1.1.93). Catalysed by tartrate dehydrogenase/decarboxylase / D-malate dehydrogenase: dmlA.

## Modules complete in this genome
* Propanoyl-CoA metabolism, propanoyl-CoA => succinyl-CoA (M00741)
* Glycine cleavage system (M00621)
